Pathway: Polyketide sugar unit biosynthesis - Janibacter sp. YB324
KEGG pathway jay00523
Organism: Janibacter sp. YB324 (Prokaryotes > Bacteria > Actinomycetota > Janibacter)
Derived from the reference map by orthology, which does not show that the pathway is active here.
Only part of this genome's gene assignments is listed here.
Class: Metabolism > Metabolism of terpenoids and polyketides

dTDP-L-Rha biosynthesis, Glc-1P => dTDP-L-Rha (module M00793, complete in this genome):
1) D-Glucose 1-phosphate => dTDP-glucose. dTTP + D-Glucose 1-phosphate <=> Diphosphate + dTDP-glucose (R02328, EC 2.7.7.24). Catalysed by glucose-1-phosphate thymidylyltransferase: rfbA (H7A72_04005).
2) dTDP-glucose => dTDP-4-oxo-6-deoxy-D-glucose. dTDP-glucose <=> dTDP-4-oxo-6-deoxy-D-glucose + H2O (R06513, EC 4.2.1.46). Catalysed by dTDP-glucose 4,6-dehydratase: rfbB (H7A72_04025).
3) dTDP-4-oxo-6-deoxy-D-glucose <=> dTDP-4-dehydro-beta-L-rhamnose (R06514, EC 5.1.3.13). Catalysed by dTDP-4-dehydrorhamnose 3,5-epimerase/reductase: H7A72_04020.
4) dTDP-4-dehydro-beta-L-rhamnose => dTDP-L-rhamnose. dTDP-L-rhamnose + NADP+ <=> dTDP-4-dehydro-beta-L-rhamnose + NADPH + H+ (R02777, EC 1.1.1.133). Catalysed by dTDP-4-dehydrorhamnose 3,5-epimerase/reductase: H7A72_04020.

Modules complete in this genome:
  dTDP-L-Rha biosynthesis, Glc-1P => dTDP-L-Rha (M00793)
